A KEGG organism pathway
Organism: Notothenia coriiceps (black rockcod) (Eukaryotes > Animals > Fishes > other Teleostei)
Projected from a reference pathway through KEGG orthologs, so not all of it need apply to this organism.

[Reaction sequence 1]
1) beta-D-Glucose 6-phosphate => D-Glucono-1,5-lactone 6-phosphate. beta-D-Glucose 6-phosphate + NADP+ <=> D-Glucono-1,5-lactone 6-phosphate + NADPH + H+ (R02736, EC 1.1.1.363, 1.1.1.49). Catalysed by glucose-6-phosphate 1-dehydrogenase: g6pd (104952767), 104967526; hexose-6-phosphate dehydrogenase: h6pd (104956358). Alternatively: beta-D-Glucose 6-phosphate + NAD+ <=> D-Glucono-1,5-lactone 6-phosphate + NADH + H+ (R10907, EC 1.1.1.363). Catalysed by glucose-6-phosphate 1-dehydrogenase: g6pd, 104967526.
2) D-Glucono-1,5-lactone 6-phosphate => 6-Phospho-D-gluconate. D-Glucono-1,5-lactone 6-phosphate + H2O <=> 6-Phospho-D-gluconate (R02035, EC 3.1.1.31). Catalysed by 6-phosphogluconolactonase: pgls (104952503); hexose-6-phosphate dehydrogenase: h6pd.
3) 6-Phospho-D-gluconate => D-Ribulose 5-phosphate. 6-Phospho-D-gluconate + NADP+ <=> D-Ribulose 5-phosphate + CO2 + NADPH + H+ (R01528, EC 1.1.1.44). Catalysed by 6-phosphogluconate dehydrogenase: pgd (104954116). Alternatively: 6-Phospho-D-gluconate + NAD+ <=> D-Ribulose 5-phosphate + CO2 + NADH + H+ (R10221, EC 1.1.1.343). Catalysed by 6-phosphogluconate dehydrogenase: pgd.

[Reaction sequence 2 (genes listed for only part of it)]
1) D-Fructose 6-phosphate + D-Glyceraldehyde 3-phosphate <=> D-Erythrose 4-phosphate + D-Xylulose 5-phosphate. Reaction R01067. No gene is listed for this step.
2) D-Erythrose 4-phosphate + D-Fructose 6-phosphate <=> Sedoheptulose 7-phosphate + D-Glyceraldehyde 3-phosphate. Sedoheptulose 7-phosphate + D-Glyceraldehyde 3-phosphate <=> D-Erythrose 4-phosphate + D-Fructose 6-phosphate (R08575, EC 2.2.1.2). Catalysed by transaldolase: taldo1 (104965053).
3) Sedoheptulose 7-phosphate + D-Glyceraldehyde 3-phosphate <=> D-Ribose 5-phosphate + D-Xylulose 5-phosphate. Reaction R01641. No gene is listed for this step.
4) D-Xylulose 5-phosphate <=> D-Ribulose 5-phosphate. D-Ribulose 5-phosphate <=> D-Xylulose 5-phosphate (R01529, EC 5.1.3.1). Catalysed by ribulose-phosphate 3-epimerase: rpe (104967652).
5) D-Ribulose 5-phosphate <=> D-Ribose 5-phosphate. D-Ribose 5-phosphate <=> D-Ribulose 5-phosphate (R01056, EC 5.3.1.6). Catalysed by ribose 5-phosphate isomerase A: rpia (104941511).

[Further reactions]
D-Fructose 6-phosphate => D-Fructose 1,6-bisphosphate. ATP + D-Fructose 6-phosphate <=> ADP + D-Fructose 1,6-bisphosphate (R00756, EC 2.7.1.11). Catalysed by 6-phosphofructokinase 1: pfkla (104946251), 104952266, 104952268, 104956842, pfkmb (104966828).
D-Fructose 1,6-bisphosphate <=> D-Glyceraldehyde 3-phosphate. D-Fructose 1,6-bisphosphate <=> Glycerone phosphate + D-Glyceraldehyde 3-phosphate (R01068, EC 4.1.2.13). Catalysed by fructose-bisphosphate aldolase, class I: aldob (104946054), aldoa (104956722), aldoca (104963828), aldocb (104964670).
D-Ribose 5-phosphate <=> 5-Phospho-alpha-D-ribose 1-diphosphate. ATP + D-Ribose 5-phosphate <=> AMP + 5-Phospho-alpha-D-ribose 1-diphosphate (R01049, EC 2.7.6.1). Catalysed by ribose-phosphate pyrophosphokinase: 104947322, prps1b (104958987).
D-Fructose 1,6-bisphosphate => D-Fructose 6-phosphate. D-Fructose 1,6-bisphosphate + H2O <=> D-Fructose 6-phosphate + Orthophosphate (R00762, EC 3.1.3.11). Catalysed by fructose-1,6-bisphosphatase I: 104953344, fbp2 (104955951), fbp1a (104955952).
D-Gluconic acid => 6-Phospho-D-gluconate. ATP + D-Gluconic acid <=> ADP + 6-Phospho-D-gluconate (R01737, EC 2.7.1.12). Catalysed by gluconokinase: idnk (104966897).
D-Glycerate => 2-Phospho-D-glycerate. D-Glycerate + ATP <=> 2-Phospho-D-glycerate + ADP (R08572, EC 2.7.1.165). Catalysed by glycerate 2-kinase: glyctk (104951544).
D-Glucono-1,5-lactone => D-Gluconic acid. D-Glucono-1,5-lactone + H2O <=> D-Gluconic acid (R01519, EC 3.1.1.17). Catalysed by gluconolactonase: rgn (104961844).
D-Ribose <=> D-Ribose 5-phosphate. ATP + D-Ribose <=> ADP + D-Ribose 5-phosphate (R01051, EC 2.7.1.15). Catalysed by ribokinase: rbks (104948467).
alpha-D-Ribose 1-phosphate <=> D-Ribose 5-phosphate (R01057, EC 5.4.2.2, 5.4.2.7). Catalysed by phosphoglucomutase: 104948953, pgm1 (104962117); phosphoglucomutase / phosphopentomutase: pgm2 (104951398).
Sedoheptulose => Sedoheptulose 7-phosphate. ATP + Sedoheptulose <=> ADP + Sedoheptulose 7-phosphate (R01844, EC 2.7.1.14). Catalysed by sedoheptulokinase: shpk (104963929).
2-Deoxy-D-ribose 1-phosphate <=> 2-Deoxy-D-ribose 5-phosphate (R02749, EC 5.4.2.7). Catalysed by phosphoglucomutase / phosphopentomutase: pgm2.
2-Deoxy-D-ribose 5-phosphate <=> D-Glyceraldehyde 3-phosphate. 2-Deoxy-D-ribose 5-phosphate <=> D-Glyceraldehyde 3-phosphate + Acetaldehyde (R01066, EC 4.1.2.4). Catalysed by deoxyribose-phosphate aldolase: dera (104964720).
Deoxyribose <=> 2-Deoxy-D-ribose 5-phosphate. 2-Deoxy-D-ribose 5-phosphate + ADP <=> Deoxyribose + ATP (R02750, EC 2.7.1.15). Catalysed by ribokinase: rbks.

Name of this pathway: Pentose phosphate pathway - Notothenia coriiceps (black rockcod)
KEGG pathway ncc00030
Class: Metabolism > Carbohydrate metabolism

[Modules complete in this genome]
PRPP biosynthesis, ribose-5P => PRPP (M00005)
Pentose phosphate pathway, oxidative phase, glucose-6P => ribulose-5P (M00006)
Pentose phosphate pathway, non-oxidative phase, fructose-6P => ribose-5P (M00007)
